O-Antigen nucleotide sugar biosynthesis - Caprimulgus europaeus (Eurasian nightjar)
KEGG pathway ceur00541
Organism: Caprimulgus europaeus (Eurasian nightjar)
The steps and any description are KEGG's general ones. This genome's genes are matched to them by orthology.
Only part of this genome's gene assignments is listed here.
Class: Metabolism > Glycan biosynthesis and metabolism

[CMP-Neu5Ac/Neu5Gc biosynthesis, animals, UDP-GlcNAc => CMP-Neu5Ac => CMP-Neu5Gc (module M00955, partly present)]
1) UDP-N-acetyl-alpha-D-glucosamine => N-Acetyl-D-mannosamine. UDP-N-acetyl-alpha-D-glucosamine + H2O <=> N-Acetyl-D-mannosamine + UDP (R00414, EC 3.2.1.183). Catalysed by bifunctional UDP-N-acetylglucosamine 2-epimerase / N-acetylmannosamine kinase: GNE (306731364).
2) N-Acetyl-D-mannosamine => N-Acetyl-D-mannosamine 6-phosphate. ATP + N-Acetyl-D-mannosamine <=> ADP + N-Acetyl-D-mannosamine 6-phosphate (R02705, EC 2.7.1.60). Catalysed by bifunctional UDP-N-acetylglucosamine 2-epimerase / N-acetylmannosamine kinase: GNE.
3) N-Acetyl-D-mannosamine 6-phosphate <=> N-Acetylneuraminate 9-phosphate. Reaction R04435.
4) N-Acetylneuraminate 9-phosphate => N-Acetylneuraminate. Reaction R01805.
5) N-Acetylneuraminate <=> CMP-N-acetylneuraminate. CTP + N-Acetylneuraminate <=> Diphosphate + CMP-N-acetylneuraminate (R01117, EC 2.7.7.43). Catalysed by N-acylneuraminate/3-deoxy-D-glycero-D-galacto-nononate cytidylyltransferase: CMAS (306719071).
6) CMP-N-acetylneuraminate => CMP-N-glycoloylneuraminate. Reaction R01115.

[Further reactions]
* UDP-glucose => UDP-glucuronate. UDP-glucose + H2O + 2 NAD+ <=> UDP-glucuronate + 2 NADH + 2 H+ (R00286, EC 1.1.1.22). Catalysed by UDPglucose 6-dehydrogenase: UGDH (306717334).
* 3-Deoxy-D-glycero-D-galacto-non-2-ulopyranosonate => CMP-3-deoxy-D-glycero-D-galacto-non-2-ulopyranosonate. CTP + 3-Deoxy-D-glycero-D-galacto-non-2-ulopyranosonate <=> Diphosphate + CMP-3-deoxy-D-glycero-D-galacto-non-2-ulopyranosonate (R11441, EC 2.7.7.92). Catalysed by N-acylneuraminate/3-deoxy-D-glycero-D-galacto-nononate cytidylyltransferase: CMAS.
* GDP-mannose => GDP-4-dehydro-6-deoxy-D-mannose. GDP-mannose <=> GDP-4-dehydro-6-deoxy-D-mannose + H2O (R00888, EC 4.2.1.47). Catalysed by GDPmannose 4,6-dehydratase: GMDS (306716958).
* N-Glycoloyl-neuraminate <=> CMP-N-glycoloylneuraminate. CTP + N-Glycoloyl-neuraminate <=> Diphosphate + CMP-N-glycoloylneuraminate (R04215, EC 2.7.7.43). Catalysed by N-acylneuraminate/3-deoxy-D-glycero-D-galacto-nononate cytidylyltransferase: CMAS.
* Ferricytochrome b5 => Ferrocytochrome b5. NADH + 2 Ferricytochrome b5 <=> NAD+ + 2 Ferrocytochrome b5 + H+ (R00100, EC 1.6.2.2). Catalysed by cytochrome-b5 reductase: CYB5R3 (306718904), CYB5RL (306723552), CYB5R2 (306725093), LOC306732259 (306732259).
* N-Acetyl-alpha-D-glucosamine 1-phosphate => UDP-N-acetyl-alpha-D-glucosamine. UTP + N-Acetyl-alpha-D-glucosamine 1-phosphate <=> Diphosphate + UDP-N-acetyl-alpha-D-glucosamine (R00416, EC 2.7.7.23). Catalysed by UDP-N-acetylglucosamine/UDP-N-acetylgalactosamine diphosphorylase: UAP1 (306723744), UAP1L1 (306727749).
